Organism: Calorimonas adulescens. Proteins placed by automatic annotation (unreviewed entries).

Member: purine-nucleoside phosphorylase (EC 2.4.2.1). Genes: FWJ32_09775 (A0A5D8Q9W9)
  a purine D-ribonucleoside + phosphate = a purine nucleobase + alpha-D-ribose 1-phosphate [RHEA:19805]

Pathway: purine nucleoside salvage (purine metabolism) in Calorimonas adulescens.
